Pathway: Pentose and glucuronate interconversions - Anoxybacillus sp. PDR2
KEGG pathway and00040
Organism: Anoxybacillus sp. PDR2 (Prokaryotes > Bacteria > Bacilli > Anoxybacillus)
The steps and any description are KEGG's general ones. This genome's genes are matched to them by orthology.
Class: Metabolism > Carbohydrate metabolism

Reactions:
* UDP-glucose <=> UDP-glucuronate. UDP-glucose + H2O + 2 NAD+ <=> UDP-glucuronate + 2 NADH + 2 H+ (R00286, EC 1.1.1.22). Catalysed by UDPglucose 6-dehydrogenase: GRQ40_04380, GRQ40_17215.
* D-Xylulose <=> D-Xylulose 5-phosphate. ATP + D-Xylulose <=> ADP + D-Xylulose 5-phosphate (R01639, EC 2.7.1.17). Catalysed by xylulokinase: xylB (GRQ40_08055).
* D-Glucose 1-phosphate => UDP-glucose. UTP + D-Glucose 1-phosphate <=> Diphosphate + UDP-glucose (R00289, EC 2.7.7.9). Catalysed by UTP--glucose-1-phosphate uridylyltransferase: galU (GRQ40_02075).
* D-Xylose <=> D-Xylulose (R01432, EC 5.3.1.5). Catalysed by xylose isomerase: xylA (GRQ40_08050).
* D-Ribulose 5-phosphate <=> D-Xylulose 5-phosphate (R01529, EC 5.1.3.1). Catalysed by ribulose-phosphate 3-epimerase: GRQ40_06460.
* D-Ribulose <=> D-Ribulose 5-phosphate. ATP + D-Ribulose <=> ADP + D-Ribulose 5-phosphate (R01526, EC 2.7.1.16). Catalysed by L-ribulokinase: GRQ40_07985.
* L-Arabinose <=> L-Ribulose (R01761, EC 5.3.1.4). Catalysed by L-arabinose isomerase: araA (GRQ40_07990).
* L-Ribulose <=> L-Ribulose 5-phosphate. ATP + L-Ribulose <=> ADP + L-Ribulose 5-phosphate (R02439, EC 2.7.1.16). Catalysed by L-ribulokinase: GRQ40_07985.
* L-Ribulose 5-phosphate <=> D-Xylulose 5-phosphate (R05850, EC 5.1.3.4). Catalysed by L-ribulose-5-phosphate 4-epimerase: araD (GRQ40_07980).
